Organism: Vulcanisaeta distributa DSM 14429. Proteins placed by automatic annotation (unreviewed entries).

Sub-pathway: N(1)-(5-phospho-D-ribosyl)glycinamide from 5-phospho-alpha-D-ribose 1-diphosphate
Step 1 of 2: amidophosphoribosyltransferase (EC 2.4.2.14). Genes: purF (Vdis_0583, E1QUX7)
  5-phospho-beta-D-ribosylamine + L-glutamate + diphosphate = 5-phospho-alpha-D-ribose 1-diphosphate + L-glutamine + H2O [RHEA:14905]

Sub-pathway: N(2)-formyl-N(1)-(5-phospho-D-ribosyl)glycinamide from N(1)-(5-phospho-D-ribosyl)glycinamide (formate route)
Step 1 of 1: phosphoribosylglycinamide formyltransferase 2 (EC 6.3.1.21). Genes: purT (Vdis_0577, E1QUX1)
  N(1)-(5-phospho-beta-D-ribosyl)glycinamide + formate + ATP = N(2)-formyl-N(1)-(5-phospho-beta-D-ribosyl)glycinamide + ADP + phosphate + H(+) [RHEA:24829]

Sub-pathway: 5-amino-1-(5-phospho-D-ribosyl)imidazole from N(2)-formyl-N(1)-(5-phospho-D-ribosyl)glycinamide
Step 1 of 2: phosphoribosylformylglycinamidine synthase (EC 6.3.5.3). Genes: purL (Vdis_0584, E1QUX8)
  N(2)-formyl-N(1)-(5-phospho-beta-D-ribosyl)glycinamide + L-glutamine + ATP + H2O = 2-formamido-N(1)-(5-O-phospho-beta-D-ribosyl)acetamidine + L-glutamate + ADP + phosphate + H(+) [RHEA:17129]
Step 1 of 2: phosphoribosylformylglycinamidine synthase (EC 6.3.5.3); glutaminase (EC 3.5.1.2). Genes: purQ (Vdis_0576, E1QUX0)
  N(2)-formyl-N(1)-(5-phospho-beta-D-ribosyl)glycinamide + L-glutamine + ATP + H2O = 2-formamido-N(1)-(5-O-phospho-beta-D-ribosyl)acetamidine + L-glutamate + ADP + phosphate + H(+) [RHEA:17129]
  L-glutamine + H2O = L-glutamate + NH4(+) [RHEA:15889]

Sub-pathway: 5-amino-1-(5-phospho-D-ribosyl)imidazole-4-carboxylate from 5-amino-1-(5-phospho-D-ribosyl)imidazole (N5-CAIR route)
Step 1 of 2: 5-(carboxyamino)imidazole ribonucleotide synthase (EC 6.3.4.18). Genes: purK (Vdis_0586, E1QUY0)
  5-amino-1-(5-phospho-beta-D-ribosyl)imidazole + hydrogencarbonate + ATP = 5-carboxyamino-1-(5-phospho-D-ribosyl)imidazole + ADP + phosphate + 2 H(+) [RHEA:19317]
Step 2 of 2: 5-(carboxyamino)imidazole ribonucleotide mutase (EC 5.4.99.18). Genes: purE (Vdis_0585, E1QUX9)
  5-carboxyamino-1-(5-phospho-D-ribosyl)imidazole + H(+) = 5-amino-1-(5-phospho-D-ribosyl)imidazole-4-carboxylate [RHEA:13193]

Sub-pathway: 5-amino-1-(5-phospho-D-ribosyl)imidazole-4-carboxamide from 5-amino-1-(5-phospho-D-ribosyl)imidazole-4-carboxylate
Step 1 of 2: phosphoribosylaminoimidazolesuccinocarboxamide synthase (EC 6.3.2.6). Genes: purC (Vdis_0580, E1QUX4)
  5-amino-1-(5-phospho-D-ribosyl)imidazole-4-carboxylate + L-aspartate + ATP = (2S)-2-[5-amino-1-(5-phospho-beta-D-ribosyl)imidazole-4-carboxamido]succinate + ADP + phosphate + 2 H(+) [RHEA:22628]

Sub-pathway: 5-formamido-1-(5-phospho-D-ribosyl)imidazole-4-carboxamide from 5-amino-1-(5-phospho-D-ribosyl)imidazole-4-carboxamide (formate route)
Step 1 of 1: formate--phosphoribosylaminoimidazolecarboxamide ligase (EC 6.3.4.23). Genes: purP (Vdis_0677, E1QNA2)
  5-amino-1-(5-phospho-beta-D-ribosyl)imidazole-4-carboxamide + formate + ATP = 5-formamido-1-(5-phospho-D-ribosyl)imidazole-4-carboxamide + ADP + phosphate [RHEA:24836]

Not placed at a step:
Other members. Genes: Vdis_0579 (E1QUX3), Vdis_0581 (E1QUX5)

Pathway: IMP biosynthesis via de novo pathway (purine metabolism) in Vulcanisaeta distributa DSM 14429.
